Pathway: Phenylalanine metabolism - Cryptococcus decagattii
KEGG pathway cdec00360
Organism: Cryptococcus decagattii (Eukaryotes > Fungi > Basidiomycetes > Tremellomycetes)
The steps and any description are KEGG's general ones. This genome's genes are matched to them by orthology.
Class: Metabolism > Amino acid metabolism

[Reactions]
(3S)-3-Hydroxyadipyl-CoA => 3-Oxoadipyl-CoA. (3S)-3-Hydroxyadipyl-CoA + NAD+ <=> 3-Oxoadipyl-CoA + NADH + H+ (R06941, EC 1.1.1.157). Catalysed by 3-hydroxybutyryl-CoA dehydrogenase: IAS62_003010 (89989783).
Phenylpyruvate <=> L-Phenylalanine. L-Phenylalanine + 2-Oxoglutarate <=> Phenylpyruvate + L-Glutamate (R00694, EC 2.6.1.1, 2.6.1.5, 2.6.1.57, 2.6.1.9). Catalysed by histidinol-phosphate aminotransferase: IAS62_002063 (89988837); aromatic amino acid aminotransferase I / 2-aminoadipate transaminase: IAS62_002059 (89988833); aspartate aminotransferase, mitochondrial: IAS62_005912 (89992681), IAS62_006275 (89993043).
2-Phenylacetamide => Phenylacetic acid. 2-Phenylacetamide + H2O <=> Phenylacetic acid + Ammonia (R02540, EC 3.5.1.4). Catalysed by amidase: IAS62_004542 (89991314), IAS62_005946 (89992715).
L-Phenylalanine => Phenethylamine. L-Phenylalanine <=> Phenethylamine + CO2 (R00699, EC 4.1.1.28). Catalysed by aromatic-L-amino-acid/L-tryptophan decarboxylase: IAS62_000566 (89987342).
Phenethylamine <=> Phenylacetaldehyde. Phenethylamine + Oxygen + H2O <=> Phenylacetaldehyde + Ammonia + Hydrogen peroxide (R02613, EC 1.4.3.21, 1.4.3.4). Catalysed by monoamine oxidase: IAS62_000744 (89987520); primary-amine oxidase: IAS62_000656 (89987432).
